L-tryptophan biosynthesis in Natrinema altunense JCM 12890

Class: Amino-acid biosynthesis. Proteins placed by automatic annotation (unreviewed entries).

Sub-pathway: L-tryptophan from chorismate
Step 1 of 5: anthranilate synthase (EC 4.1.3.27). Genes: trpE (C485_08862, L9ZPF7), C485_03048 (L9ZWK9)
  chorismate + L-glutamine = anthranilate + pyruvate + L-glutamate + H(+) [RHEA:21732]
Step 2 of 5: anthranilate phosphoribosyltransferase (EC 2.4.2.18). Genes: trpD (C485_08872, L9ZKI4)
  N-(5-phospho-beta-D-ribosyl)anthranilate + diphosphate = 5-phospho-alpha-D-ribose 1-diphosphate + anthranilate [RHEA:11768]
Step 3 of 5: phosphoribosylanthranilate isomerase (EC 5.3.1.24). Genes: trpF (C485_08867, L9ZL18)
  N-(5-phospho-beta-D-ribosyl)anthranilate = 1-(2-carboxyphenylamino)-1-deoxy-D-ribulose 5-phosphate [RHEA:21540]
Step 4 of 5: indole-3-glycerol-phosphate synthase (EC 4.1.1.48). Genes: trpC (C485_01640, M0A0Z0)
  1-(2-carboxyphenylamino)-1-deoxy-D-ribulose 5-phosphate + H(+) = (1S,2R)-1-C-(indol-3-yl)glycerol 3-phosphate + CO2 + H2O [RHEA:23476]
Step 5 of 5: tryptophan synthase (EC 4.2.1.20). Genes: trpB (C485_16080, L9ZBY9), trpA (C485_01630, L9ZYD3), trpB (C485_01635, L9ZZL4)
  (1S,2R)-1-C-(indol-3-yl)glycerol 3-phosphate + L-serine = D-glyceraldehyde 3-phosphate + L-tryptophan + H2O [RHEA:10532]

Not placed at a step:
Member: isochorismate synthase (EC 5.4.4.2). Genes: C485_06140 (L9ZPV8)
  chorismate = isochorismate [RHEA:18985]
